Gut microbiome atlas model msp_0317: Styrene degradation
Organism: unclassified Clostridiales 5 (metagenomic species pangenome msp_0317)
3 reactions.
The model file names no subsystems; reactions are grouped by the subsystem or pathway that their identifiers have in BiGG, VMH, KEGG or MetaCyc, so a group may be only a fragment of its pathway.

reaction | equation | compartment | EC | gene rule | PMID
rxn03663: 2-Hydroxy-6-oxoocta-2,4,7-trienoate formylhydrolase | H2O + 2-Hydroxy-6-oxoocta-2,4,7-trienoate => H+ + Acrylate + Oxopent-4-enoate | cytosol | 3.7.1.9 | - | -
rxn03839: AMID5 | H2O + Acrylamide => NH3 + Acrylate | cytosol | 3.5.1.4 | - | -
rxn07645: phenylacetonitrile aminohydrolase | NH3 + PACT => 2 H2O + H+ + Benzyl cyanide | cytosol | 3.5.5.1 | - | -